Organism: Streptomyces cyaneogriseus subsp. noncyanogenus. Proteins placed by automatic annotation (unreviewed entries).

Other members. Genes: TU94_12180 (A0A0C5G0S8), TU94_24595 (A0A0C5G2H2), TU94_17235 (A0A0C5GF24)

Pathway: mycobactin biosynthesis (siderophore biosynthesis) in Streptomyces cyaneogriseus subsp. noncyanogenus.
